Noonan syndrome 12
Mus musculus, Rat Genome Database disease ontology annotations

A Noonan syndrome characterized by macrocephaly, facial anomalies including hypertelorism, downslanting palpebral fissures, and low-set ears, and other Noonan syndrome features that has material basis in heterozygous mutation in the RRAS2 gene on chromosome 11p15.2.

Identifier: DOID:0112170
Synonyms: NS12; RRAS2-RELATED CONDITION
Parent terms: is a autosomal dominant disease; is a Noonan syndrome
Evidence codes: ISO sequence orthology

Genes annotated directly (1):
- Rras2 (RAS oncogene related 2): ISO from OMIM; ISO from ClinVar PMID:10557073
